# Protein export - Cryptosporidium hominis
KEGG pathway cho03060
Organism: Cryptosporidium hominis (Eukaryotes > Protists > Alveolates > Apicomplexans)
The steps and any description are KEGG's general ones. This genome's genes are matched to them by orthology.
Class: Genetic Information Processing > Folding, sorting and degradation

The protein export is the active transport of proteins from the cytoplasm to the exterior of the cell, or to the periplasmic compartment in Gram-negative bacteria. The sec dependent pathway is the general protein export system that transports newly synthesized proteins into or across the cell membrane. The translocation channel is formed from a conserved trimeric membrane protein complex, called the Sec61/SecY complex. The twin-arginine translocation (Tat) pathway is another protein transport system that transports folded proteins in bacteria, archaea, and chloroplasts. Many Tat systems comprise three functionally different membrane proteins, TatA, TatB, and TatC, but TatA and TatE seem to have overlapping functions, with TatA having by far the more important role.

[Genes]
  Chro.70193: signal recognition particle protein SRP54 [K03106; EC 3.6.5.4]
  Chro.70118: Pfsec61 [K10956]
  Chro.50257: hypothetical protein [K12275]
  Chro.70433: DNAJ-like Sec63 [K09540]
  Chro.70049: heat shock protein 70 precursor [K09490; EC 5.6.1.10]
  Chro.70451: signal recognition particle 72 kDa protein (SRP72) [K03108]
  Chro.10280: signal recognition particle 68 [K03107]
  Chro.60222: SRP19-domain protein [K03105]
  Chro.80600: signal recognition particle receptor alpha subunit [K13431]
  Chro.70452: arsenical pump-driving ATPase [K01551; EC 7.3.2.7, 7.3.-.-]
  Chro.60112: hypothetical protein [K23387]
  Chro.30306: hypothetical protein [K12948; EC 3.4.-.-]
  Chro.40078: hypothetical protein [K09647; EC 3.4.21.-]
